Klkb1
Organism: Rattus norvegicus (translated from human by orthology)
Evidence: text mining, prediction, high-throughput screens or automatic expansion of pathway diagrams; not curated as such by hand
Identifier: A6JPR7

Text-mined or predicted regulation:
1. A0A0G2JSI8 induces transcription of Klkb1 [GEREDB, RegNetwork, TRED, DoRothEA confidence D; PMID 19597533]
2. Transcription factors without a cited paper, each regulates transcription of Klkb1: Egr1, Foxa1 [PAZAR, DoRothEA confidence D]; Nfkb1, Sp3, Tp53 [RegNetwork, TRED, DoRothEA confidence D]